One subsystem of EMBL GEMs Chlorobium limicola DSM 245, a genome-scale metabolic model of Chlorobium limicola DSM 245: 127 reactions and 16 genes.
The model file names no subsystems; reactions are grouped by the subsystem or pathway that their identifiers have in BiGG, VMH, KEGG or MetaCyc, so a group may be only a fragment of its pathway.

1. Acyl-(acyl carrier protein):phosphate acyltransferase (C12:0)
   Dodecanoyl-ACP (n-C12:0ACP) + H+ + Phosphate → Acyl carrier protein + Dodecanoly-phosphate (n-C12:0)  (cytosol)
   Genes: WP_012465150.1

2. Acyl-phosphate:glycerol-3-phosphate acyltransferase (C12:0)
   Dodecanoly-phosphate (n-C12:0) + Glycerol 3-phosphate → 1-dodecanoyl-sn-glycerol 3-phosphate + H+ + Phosphate  (cytosol)
   Genes: WP_012467303.1

3. 1-tetradecanoyl-sn-glycerol 3-phosphate O-acyltransferase (n-C12:0), EC 2.3.1.51
   1-dodecanoyl-sn-glycerol 3-phosphate + Dodecanoyl-ACP (n-C12:0ACP) → Acyl carrier protein + 1,2-didodecanoyl-sn-glycerol 3-phosphate  (cytosol)
   Genes: WP_012466542.1 or WP_012467223.1

4. CDP-diacylglycerol synthetase (n-C12:0), EC 2.7.7.41
   CTP + H+ + 1,2-didodecanoyl-sn-glycerol 3-phosphate → CDP-1,2-didodecanoylglycerol + Diphosphate  (cytosol)
   Genes: WP_012465268.1 or WP_012466349.1

5. Phosphatidylglycerol synthase (n-C12:0), EC 2.7.8.5
   CDP-1,2-didodecanoylglycerol + Glycerol 3-phosphate → CMP + H+ + Phosphatidylglycerophosphate (didodecanoyl, n-C12:0)  (cytosol)
   Genes: WP_012466645.1 or WP_041465634.1

6. Phosphatidylglycerol phosphate phosphatase (n-C14:0), EC 3.1.3.27
   H2O + Phosphatidylglycerophosphate (didodecanoyl, n-C12:0) → Phosphatidylglycerol (didodecanoyl, n-C12:0) + Phosphate  (cytosol)
   Genes: WP_012466644.1

7. Phosphatidylserine syntase (n-C12:0), EC 2.7.8.8
   CDP-1,2-didodecanoylglycerol + L-Serine → CMP + H+ + Phosphatidylserine (didodecanoyl, n-C12:0)  (cytosol)
   Genes: WP_012466451.1

8. Phosphatidylserine decarboxylase (n-C12:0), EC 4.1.1.65
   H+ + Phosphatidylserine (didodecanoyl, n-C12:0) → CO2 + Phosphatidylethanolamine (didodecanoyl, n-C12:0)  (cytosol)
   Genes: WP_012465593.1

9. Acyl-(acyl carrier protein):phosphate acyltransferase (C14:0)
   H+ + Myristoyl-ACP (n-C14:0ACP) + Phosphate → Acyl carrier protein + Tetradecanoyl-phosphate (n-C14:0)  (cytosol)
   Genes: WP_012465150.1

10. Acyl-phosphate:glycerol-3-phosphate acyltransferase (C14:0)
   Glycerol 3-phosphate + Tetradecanoyl-phosphate (n-C14:0) → 1-tetradecanoyl-sn-glycerol 3-phosphate + H+ + Phosphate  (cytosol)
   Genes: WP_012467303.1

11. 1-tetradecanoyl-sn-glycerol 3-phosphate O-acyltransferase (n-C14:0), EC 2.3.1.51
   1-tetradecanoyl-sn-glycerol 3-phosphate + Myristoyl-ACP (n-C14:0ACP) → Acyl carrier protein + 1,2-ditetradecanoyl-sn-glycerol 3-phosphate  (cytosol)
   Genes: WP_012466542.1 or WP_012467223.1

12. CDP-diacylglycerol synthetase (n-C14:0), EC 2.7.7.41
   CTP + H+ + 1,2-ditetradecanoyl-sn-glycerol 3-phosphate → CDP-1,2-ditetradecanoylglycerol + Diphosphate  (cytosol)
   Genes: WP_012465268.1 or WP_012466349.1

13. Phosphatidylglycerol synthase (n-C14:0)
   CDP-1,2-ditetradecanoylglycerol + Glycerol 3-phosphate → CMP + H+ + Phosphatidylglycerophosphate (ditetradecanoyl, n-C14:0)  (cytosol)
   Genes: WP_012466645.1 or WP_041465634.1

14. Phosphatidylglycerol phosphate phosphatase (n-C14:0)
   H2O + Phosphatidylglycerophosphate (ditetradecanoyl, n-C14:0) → Phosphatidylglycerol (ditetradecanoyl, n-C14:0) + Phosphate  (cytosol)
   Genes: WP_012466644.1

15. Phosphatidylserine syntase (n-C14:0)
   CDP-1,2-ditetradecanoylglycerol + L-Serine → CMP + H+ + Phosphatidylserine (ditetradecanoyl, n-C14:0)  (cytosol)
   Genes: WP_012466451.1

16. Phosphatidylserine decarboxylase (n-C14:0)
   H+ + Phosphatidylserine (ditetradecanoyl, n-C14:0) → CO2 + Phosphatidylethanolamine (ditetradecanoyl, n-C14:0)  (cytosol)
   Genes: WP_012465593.1

17. Acylphosphatase (C14:0)
   H2O + Tetradecanoyl-phosphate (n-C14:0) → 2 H+ + Phosphate + Tetradecanoate (n-C14:0)  (cytosol)
   Genes: WP_012465073.1

18. Acyl-(acyl carrier protein):phosphate acyltransferase (C14:1)
   H+ + Phosphate + Cis-tetradec-7-enoyl-[acyl-carrier protein] (n-C14:1) → Acyl carrier protein + Tetradecanoyl-phosphate (n-C14:1)  (cytosol)
   Genes: WP_012465150.1

19. Acyl-phosphate:glycerol-3-phosphate acyltransferase (C14:1)
   Glycerol 3-phosphate + Tetradecanoyl-phosphate (n-C14:1) → 1-tetradec-7-enoyl-sn-glycerol 3-phosphate + H+ + Phosphate  (cytosol)
   Genes: WP_012467303.1

20. 1-tetradec-7-enoyl-sn-glycerol 3-phosphate O-acyltransferase (n-C14:1), EC 2.3.1.51
   1-tetradec-7-enoyl-sn-glycerol 3-phosphate + Cis-tetradec-7-enoyl-[acyl-carrier protein] (n-C14:1) → Acyl carrier protein + 1,2-ditetradec-7-enoyl-sn-glycerol 3-phosphate  (cytosol)
   Genes: WP_012467223.1

21. CDP-diacylglycerol synthetase (n-C14:1), EC 2.7.7.41
   CTP + H+ + 1,2-ditetradec-7-enoyl-sn-glycerol 3-phosphate → CDP-1,2-ditetradec-7-enoylglycerol + Diphosphate  (cytosol)
   Genes: WP_012465268.1

22. Phosphatidylglycerol synthase (n-C14:1)
   CDP-1,2-ditetradec-7-enoylglycerol + Glycerol 3-phosphate → CMP + H+ + Phosphatidylglycerophosphate (ditetradec-7-enoyl, n-C14:1)  (cytosol)
   Genes: WP_012466645.1 or WP_041465634.1

23. Phosphatidylglycerol phosphate phosphatase (n-C14:1)
   H2O + Phosphatidylglycerophosphate (ditetradec-7-enoyl, n-C14:1) → Phosphatidylglycerol (ditetradec-7-enoyl, n-C14:1) + Phosphate  (cytosol)
   Genes: WP_012466644.1

24. Phosphatidylserine syntase (n-C14:1)
   CDP-1,2-ditetradec-7-enoylglycerol + L-Serine → CMP + H+ + Phosphatidylserine (ditetradec-7-enoyl, n-C14:1)  (cytosol)
   Genes: WP_012466451.1

25. Phosphatidylserine decarboxylase (n-C14:1)
   H+ + Phosphatidylserine (ditetradec-7-enoyl, n-C14:1) → CO2 + Phosphatidylethanolamine (ditetradec-7-enoyl, n-C14:1)  (cytosol)
   Genes: WP_012465593.1

26. Acyl-(acyl carrier protein):phosphate acyltransferase (C16:0)
   H+ + Palmitoyl-ACP (n-C16:0ACP) + Phosphate → Acyl carrier protein + Hexadecanoyl-phosphate (n-C16:0)  (cytosol)
   Genes: WP_012465150.1

27. Acyl-phosphate:glycerol-3-phosphate acyltransferase (C16:0)
   Glycerol 3-phosphate + Hexadecanoyl-phosphate (n-C16:0) → 1-hexadecanoyl-sn-glycerol 3-phosphate + H+ + Phosphate  (cytosol)
   Genes: WP_012467303.1

28. 1-hexadecanoyl-sn-glycerol 3-phosphate O-acyltransferase (n-C16:0), EC 2.3.1.51
   1-hexadecanoyl-sn-glycerol 3-phosphate + Palmitoyl-ACP (n-C16:0ACP) → Acyl carrier protein + 1,2-dihexadecanoyl-sn-glycerol 3-phosphate  (cytosol)
   Genes: WP_012466542.1 or WP_012467223.1

29. CDP-diacylglycerol synthetase (n-C16:0), EC 2.7.7.41
   CTP + H+ + 1,2-dihexadecanoyl-sn-glycerol 3-phosphate → CDP-1,2-dihexadecanoylglycerol + Diphosphate  (cytosol)
   Genes: WP_012465268.1 or WP_012466349.1

30. CDPPT160
   CDP-1,2-dihexadecanoylglycerol + Myo-Inositol → CMP + H+ + Phosphatidyl 1D myo inositol  (cytosol)

31. Phosphatidylglycerol synthase (n-C16:0), EC 2.7.8.5
   CDP-1,2-dihexadecanoylglycerol + Glycerol 3-phosphate → CMP + H+ + Phosphatidylglycerophosphate (dihexadecanoyl, n-C16:0)  (cytosol)
   Genes: WP_012466645.1 or WP_041465634.1

32. Phosphatidylglycerol phosphate phosphatase (n-C16:0), EC 3.1.3.27
   H2O + Phosphatidylglycerophosphate (dihexadecanoyl, n-C16:0) → Phosphatidylglycerol (dihexadecanoyl, n-C16:0) + Phosphate  (cytosol)
   Genes: WP_012466644.1

33. Phosphatidylserine syntase (n-C16:0), EC 2.7.8.8
   CDP-1,2-dihexadecanoylglycerol + L-Serine → CMP + H+ + Phosphatidylserine (dihexadecanoyl, n-C16:0)  (cytosol)
   Genes: WP_012466451.1

34. Phosphatidylserine decarboxylase (n-C16:0), EC 4.1.1.65
   H+ + Phosphatidylserine (dihexadecanoyl, n-C16:0) → CO2 + Phosphatidylethanolamine (dihexadecanoyl, n-C16:0)  (cytosol)
   Genes: WP_012465593.1

35. Acylphosphatase (C16:0)
   H2O + Hexadecanoyl-phosphate (n-C16:0) → 2 H+ + Hexadecanoate (n-C16:0) + Phosphate  (cytosol)
   Genes: WP_012465073.1

36. Acyl-(acyl carrier protein):phosphate acyltransferase (C16:1)
   H+ + Cis-hexadec-9-enoyl-[acyl-carrier protein] (n-C16:1) + Phosphate → Acyl carrier protein + Hexadecanoyl-phosphate (n-C16:1)  (cytosol)
   Genes: WP_012465150.1

37. Acyl-phosphate:glycerol-3-phosphate acyltransferase (C16:1)
   Glycerol 3-phosphate + Hexadecanoyl-phosphate (n-C16:1) → 1-hexadec-9-enoyl-sn-glycerol 3-phosphate + H+ + Phosphate  (cytosol)
   Genes: WP_012467303.1

38. 1-hexadec-7-enoyl-sn-glycerol 3-phosphate O-acyltransferase (n-C16:1), EC 2.3.1.51
   1-hexadec-9-enoyl-sn-glycerol 3-phosphate + Cis-hexadec-9-enoyl-[acyl-carrier protein] (n-C16:1) → Acyl carrier protein + 1,2-dihexadec-9-enoyl-sn-glycerol 3-phosphate  (cytosol)
   Genes: WP_012466542.1 or WP_012467223.1

39. CDP-diacylglycerol synthetase (n-C16:1), EC 2.7.7.41
   CTP + H+ + 1,2-dihexadec-9-enoyl-sn-glycerol 3-phosphate → CDP-1,2-dihexadec-9-enoylglycerol + Diphosphate  (cytosol)
   Genes: WP_012465268.1 or WP_012466349.1

40. Phosphatidylglycerol synthase (n-C16:1), EC 2.7.8.5
   CDP-1,2-dihexadec-9-enoylglycerol + Glycerol 3-phosphate → CMP + H+ + Phosphatidylglycerophosphate (dihexadec-9-enoyl, n-C16:1)  (cytosol)
   Genes: WP_012466645.1 or WP_041465634.1

41. Phosphatidylglycerol phosphate phosphatase (n-C16:1), EC 3.1.3.27
   H2O + Phosphatidylglycerophosphate (dihexadec-9-enoyl, n-C16:1) → Phosphatidylglycerol (dihexadec-9-enoyl, n-C16:1) + Phosphate  (cytosol)
   Genes: WP_012466644.1

42. Phosphatidylserine syntase (n-C16:1), EC 2.7.8.8
   CDP-1,2-dihexadec-9-enoylglycerol + L-Serine → CMP + H+ + Phosphatidylserine (dihexadec-9-enoyl, n-C16:1)  (cytosol)
   Genes: WP_012466451.1

43. Phosphatidylserine decarboxylase (n-C16:1), EC 4.1.1.65
   H+ + Phosphatidylserine (dihexadec-9-enoyl, n-C16:1) → CO2 + Phosphatidylethanolamine (dihexadec-9enoyl, n-C16:1)  (cytosol)
   Genes: WP_012465593.1

44. Acylphosphatase (C16:1)
   H2O + Hexadecanoyl-phosphate (n-C16:1) → 2 H+ + Hexadecenoate (n-C16:1) + Phosphate  (cytosol)
   Genes: WP_012465073.1

45. Acyl-(acyl carrier protein):phosphate acyltransferase (C18:0)
   H+ + Octadecanoyl-ACP (n-C18:0ACP) + Phosphate → Acyl carrier protein + Octadecanoyl-phosphate (n-C18:0)  (cytosol)
   Genes: WP_012465150.1

46. Acyl-phosphate:glycerol-3-phosphate acyltransferase (C18:0)
   Glycerol 3-phosphate + Octadecanoyl-phosphate (n-C18:0) → 1-octadecanoyl-sn-glycerol 3-phosphate + H+ + Phosphate  (cytosol)
   Genes: WP_012467303.1

47. 1-octadecanoyl-sn-glycerol 3-phosphate O-acyltransferase (n-C18:0), EC 2.3.1.51
   1-octadecanoyl-sn-glycerol 3-phosphate + Octadecanoyl-ACP (n-C18:0ACP) → Acyl carrier protein + 1,2-dioctadecanoyl-sn-glycerol 3-phosphate  (cytosol)
   Genes: WP_012466542.1 or WP_012467223.1

48. CDP-diacylglycerol synthetase (n-C18:0), EC 2.7.7.41
   CTP + H+ + 1,2-dioctadecanoyl-sn-glycerol 3-phosphate → CDP-1,2-dioctadecanoylglycerol + Diphosphate  (cytosol)
   Genes: WP_012465268.1 or WP_012466349.1

49. Phosphatidylglycerol synthase (n-C18:0), EC 2.7.8.5
   CDP-1,2-dioctadecanoylglycerol + Glycerol 3-phosphate → CMP + H+ + Phosphatidylglycerophosphate (dioctadecanoyl, n-C18:0)  (cytosol)
   Genes: WP_012466645.1 or WP_041465634.1

50. Phosphatidylglycerol phosphate phosphatase (n-C18:0), EC 3.1.3.27
   H2O + Phosphatidylglycerophosphate (dioctadecanoyl, n-C18:0) → Phosphatidylglycerol (dioctadecanoyl, n-C18:0) + Phosphate  (cytosol)
   Genes: WP_012466644.1

51. Phosphatidylserine syntase (n-C18:0), EC 2.7.8.8
   CDP-1,2-dioctadecanoylglycerol + L-Serine → CMP + H+ + Phosphatidylserine (dioctadecanoyl, n-C18:0)  (cytosol)
   Genes: WP_012466451.1

52. Phosphatidylserine decarboxylase (n-C18:0), EC 4.1.1.65
   H+ + Phosphatidylserine (dioctadecanoyl, n-C18:0) → CO2 + Phosphatidylethanolamine (dioctadecanoyl, n-C18:0)  (cytosol)
   Genes: WP_012465593.1

53. Acyl-(acyl carrier protein):phosphate acyltransferase (C18:1)
   H+ + Cis-octadec-11-enoyl-[acyl-carrier protein] (n-C18:1) + Phosphate → Acyl carrier protein + Octadecanoyl-phosphate (n-C18:1)  (cytosol)
   Genes: WP_012465150.1

54. Acyl-phosphate:glycerol-3-phosphate acyltransferase (C18:1)
   Glycerol 3-phosphate + Octadecanoyl-phosphate (n-C18:1) → 1-octadec-11-enoyl-sn-glycerol 3-phosphate + H+ + Phosphate  (cytosol)
   Genes: WP_012467303.1

55. 1-octadec-7-enoyl-sn-glycerol 3-phosphate O-acyltransferase (n-C18:1), EC 2.3.1.51
   1-octadec-11-enoyl-sn-glycerol 3-phosphate + Cis-octadec-11-enoyl-[acyl-carrier protein] (n-C18:1) → Acyl carrier protein + 1,2-dioctadec-11-enoyl-sn-glycerol 3-phosphate  (cytosol)
   Genes: WP_012466542.1 or WP_012467223.1

56. CDP-diacylglycerol synthetase (n-C18:1), EC 2.7.7.41
   CTP + H+ + 1,2-dioctadec-11-enoyl-sn-glycerol 3-phosphate → CDP-1,2-dioctadec-11-enoylglycerol + Diphosphate  (cytosol)
   Genes: WP_012465268.1 or WP_012466349.1

57. Phosphatidylglycerol synthase (n-C18:1), EC 2.7.8.5
   CDP-1,2-dioctadec-11-enoylglycerol + Glycerol 3-phosphate → CMP + H+ + Phosphatidylglycerophosphate (dioctadec-11-enoyl, n-C18:1)  (cytosol)
   Genes: WP_012466645.1 or WP_041465634.1

58. Phosphatidylglycerol phosphate phosphatase (n-C18:1), EC 3.1.3.27
   H2O + Phosphatidylglycerophosphate (dioctadec-11-enoyl, n-C18:1) → Phosphatidylglycerol (dioctadec-11-enoyl, n-C18:1) + Phosphate  (cytosol)
   Genes: WP_012466644.1

59. Phosphatidylserine syntase (n-C18:1), EC 2.7.8.8
   CDP-1,2-dioctadec-11-enoylglycerol + L-Serine → CMP + H+ + Phosphatidylserine (dioctadec-11-enoyl, n-C18:1)  (cytosol)
   Genes: WP_012466451.1

60. Phosphatidylserine decarboxylase (n-C18:1), EC 4.1.1.65
   H+ + Phosphatidylserine (dioctadec-11-enoyl, n-C18:1) → CO2 + Phosphatidylethanolamine (dioctadec-11-enoyl, n-C18:1)  (cytosol)
   Genes: WP_012465593.1

61. Acylphosphatase (C18:1)
   H2O + Octadecanoyl-phosphate (n-C18:1) → 2 H+ + Octadecenoate (n-C18:1) + Phosphate  (cytosol)
   Genes: WP_012465073.1

62. Diacylglycerol kinase (n-C12:0)
   1,2-Diacyl-sn-glycerol (didodecanoyl, n-C12:0) + ATP → ADP + H+ + 1,2-didodecanoyl-sn-glycerol 3-phosphate  (cytosol)
   Genes: WP_012465605.1

63. Diacylglycerol kinase (n-C14:0)
   1,2-Diacyl-sn-glycerol (ditetradecanoyl, n-C14:0) + ATP → ADP + H+ + 1,2-ditetradecanoyl-sn-glycerol 3-phosphate  (cytosol)
   Genes: WP_012465605.1

64. Diacylglycerol kinase (n-C14:1)
   1,2-Diacyl-sn-glycerol (ditetradec-7-enoyl, n-C14:1) + ATP → ADP + H+ + 1,2-ditetradec-7-enoyl-sn-glycerol 3-phosphate  (cytosol)

65. Diacylglycerol kinase (n-C16:0), EC 2.7.1.107
   1,2-Diacyl-sn-glycerol (dihexadecanoyl, n-C16:0) + ATP → ADP + H+ + 1,2-dihexadecanoyl-sn-glycerol 3-phosphate  (cytosol)
   Genes: WP_012465605.1

66. Diacylglycerol kinase (n-C16:1)
   1,2-Diacyl-sn-glycerol (dihexadec-9-enoyl, n-C16:1) + ATP → ADP + H+ + 1,2-dihexadec-9-enoyl-sn-glycerol 3-phosphate  (cytosol)
   Genes: WP_012465605.1

67. Diacylglycerol kinase (n-C18:0)
   1,2-Diacyl-sn-glycerol (dioctadecanoyl, n-C18:0) + ATP → ADP + H+ + 1,2-dioctadecanoyl-sn-glycerol 3-phosphate  (cytosol)
   Genes: WP_012465605.1

68. Diacylglycerol kinase (n-C18:1)
   1,2-Diacyl-sn-glycerol (dioctadec-11-enoyl, n-C18:1) + ATP → ADP + H+ + 1,2-dioctadec-11-enoyl-sn-glycerol 3-phosphate  (cytosol)
   Genes: WP_012465605.1

69. Lysophospholipase L2 (2-acylglycerophosphoethanolamine, n-C14:1)
   2-Acyl-sn-glycero-3-phosphoethanolamine (n-C14:1) + H2O → Sn-Glycero-3-phosphoethanolamine + H+ + Tetradecenoate (n-C14:1)  (cytosol)

70. Glycerophosphodiester phosphodiesterase (Glycerophosphoethanolamine), EC 3.1.4.46
   Sn-Glycero-3-phosphoethanolamine + H2O → Ethanolamine + Glycerol 3-phosphate + H+  (cytosol)
   Genes: WP_012467198.1

71. Glycerol-3-phosphate acyltransferase (C12:0), EC 2.3.1.15
   Dodecanoyl-ACP (n-C12:0ACP) + Glycerol 3-phosphate → 1-dodecanoyl-sn-glycerol 3-phosphate + Acyl carrier protein  (cytosol)
   Genes: WP_012465150.1

72. Glycerol-3-phosphate acyltransferase (C14:0), EC 2.3.1.15
   Glycerol 3-phosphate + Myristoyl-ACP (n-C14:0ACP) → 1-tetradecanoyl-sn-glycerol 3-phosphate + Acyl carrier protein  (cytosol)
   Genes: WP_012465150.1

73. Glycerol-3-phosphate acyltransferase (C16:0), EC 2.3.1.15
   Glycerol 3-phosphate + Palmitoyl-ACP (n-C16:0ACP) → 1-hexadecanoyl-sn-glycerol 3-phosphate + Acyl carrier protein  (cytosol)
   Genes: WP_012465150.1

74. Glycerol-3-phosphate acyltransferase (C16:1), EC 2.3.1.15
   Glycerol 3-phosphate + Cis-hexadec-9-enoyl-[acyl-carrier protein] (n-C16:1) → 1-hexadec-9-enoyl-sn-glycerol 3-phosphate + Acyl carrier protein  (cytosol)
   Genes: WP_012465150.1

75. Glycerol-3-phosphate acyltransferase (C18:0), EC 2.3.1.15
   Glycerol 3-phosphate + Octadecanoyl-ACP (n-C18:0ACP) → 1-octadecanoyl-sn-glycerol 3-phosphate + Acyl carrier protein  (cytosol)
   Genes: WP_012465150.1

76. Glycerol-3-phosphate acyltransferase (C18:1), EC 2.3.1.15
   Glycerol 3-phosphate + Cis-octadec-11-enoyl-[acyl-carrier protein] (n-C18:1) → 1-octadec-11-enoyl-sn-glycerol 3-phosphate + Acyl carrier protein  (cytosol)
   Genes: WP_012465150.1

77. Glycerol-3-phosphate dehydrogenase (NAD), EC 1.1.1.94
   Glycerol 3-phosphate + NAD+ ⇌ Dihydroxyacetone phosphate + H+ + NADH  (cytosol)
   Genes: WP_012467302.1

78. Lysophospholipase L2 (2-acylglycerophosphoethanolamine, n-C16:0), EC 3.1.1.5
   2-Acyl-sn-glycero-3-phosphoethanolamine (n-C16:0) + H2O → Sn-Glycero-3-phosphoethanolamine + H+ + Hexadecanoate (n-C16:0)  (cytosol)
   Genes: WP_012467335.1

79. Lysophospholipase L2 (2-acylglycerophosphoethanolamine, n-C18:0), EC 3.1.1.5
   2-Acyl-sn-glycero-3-phosphoethanolamine (n-C18:0) + H2O → Sn-Glycero-3-phosphoethanolamine + H+ + Octadecanoate (n-C18:0)  (cytosol)
   Genes: WP_012467335.1

80. Lysophospholipase L2 (2-acylglycerophosphoglycerol, n-C12:0)
   2-Acyl-sn-glycero-3-phosphoglycerol (n-C12:0) + H2O → Dodecanoate (n-C12:0) + Glycerophosphoglycerol + H+  (cytosol)

81. Glycerophosphodiester phosphodiesterase (Glycerophosphoglycerol), EC 3.1.4.46
   Glycerophosphoglycerol + H2O → Glycerol + Glycerol 3-phosphate + H+  (cytosol)
   Genes: WP_012467198.1

82. Lysophospholipase L2 (2-acylglycerophosphoglycerol, n-C14:0)
   2-Acyl-sn-glycero-3-phosphoglycerol (n-C14:0) + H2O → Glycerophosphoglycerol + H+ + Tetradecanoate (n-C14:0)  (cytosol)

83. Phosphatidylglycerol phosphate phosphatase (periplasm, n-C14:0), EC 3.1.3.27
   H2O + Phosphatidylglycerophosphate (didodecanoyl, n-C12:0) → Phosphatidylglycerol (didodecanoyl, n-C12:0) + Phosphate  (periplasm)
   Genes: WP_012466644.1

84. Cardiolipin synthase (periplasmic, n-C12:0)
   2 Phosphatidylglycerol (didodecanoyl, n-C12:0) ⇌ Cardiolipin (tetradodecanoyl, n-C12:0) + Glycerol  (periplasm)

85. Cardiolipin hydrolase (periplasm, n-C12:0)
   Cardiolipin (tetradodecanoyl, n-C12:0) + H2O → H+ + 1,2-didodecanoyl-sn-glycerol 3-phosphate + Phosphatidylglycerol (didodecanoyl, n-C12:0)  (periplasm)

86. Phosphatidate phosphatase (periplasmic, n-C12:0)
   H2O + 1,2-didodecanoyl-sn-glycerol 3-phosphate → 1,2-Diacyl-sn-glycerol (didodecanoyl, n-C12:0) + Phosphate  (periplasm)

87. Phospholipase A1 (phosphatidylglycerol, n-C12:0) (periplasm)
   H2O + Phosphatidylglycerol (didodecanoyl, n-C12:0) → 2-Acyl-sn-glycero-3-phosphoglycerol (n-C12:0) + Dodecanoate (n-C12:0) + H+  (periplasm)

88. Cardiolipin synthase (periplasmic, n-C14:0)
   2 Phosphatidylglycerol (ditetradecanoyl, n-C14:0) ⇌ Cardiolipin (tetratetradecanoyl, n-C14:0) + Glycerol  (periplasm)

89. Cardiolipin hydrolase (periplasm, n-C14:0)
   Cardiolipin (tetratetradecanoyl, n-C14:0) + H2O → H+ + 1,2-ditetradecanoyl-sn-glycerol 3-phosphate + Phosphatidylglycerol (ditetradecanoyl, n-C14:0)  (periplasm)

90. Phosphatidate phosphatase (periplasmic, n-C14:0)
   H2O + 1,2-ditetradecanoyl-sn-glycerol 3-phosphate → 1,2-Diacyl-sn-glycerol (ditetradecanoyl, n-C14:0) + Phosphate  (periplasm)

91. Phospholipase A1 (phosphatidylglycerol, n-C14:0) (periplasm)
   H2O + Phosphatidylglycerol (ditetradecanoyl, n-C14:0) → 2-Acyl-sn-glycero-3-phosphoglycerol (n-C14:0) + H+ + Tetradecanoate (n-C14:0)  (periplasm)

92. Cardiolipin synthase (periplasmic, n-C14:1)
   2 Phosphatidylglycerol (ditetradec-7-enoyl, n-C14:1) ⇌ Cardiolipin (tetratetradec-7-enoyl, n-C14:1) + Glycerol  (periplasm)

93. Cardiolipin hydrolase (periplasm, n-C14:1)
   Cardiolipin (tetratetradec-7-enoyl, n-C14:1) + H2O → H+ + 1,2-ditetradec-7-enoyl-sn-glycerol 3-phosphate + Phosphatidylglycerol (ditetradec-7-enoyl, n-C14:1)  (periplasm)

94. Phosphatidate phosphatase (periplasmic, n-C14:1)
   H2O + 1,2-ditetradec-7-enoyl-sn-glycerol 3-phosphate → 1,2-Diacyl-sn-glycerol (ditetradec-7-enoyl, n-C14:1) + Phosphate  (periplasm)

95. Cardiolipin synthase (periplasmic, n-C16:0)
   2 Phosphatidylglycerol (dihexadecanoyl, n-C16:0) ⇌ Cardiolipin (tetrahexadecanoyl, n-C16:0) + Glycerol  (periplasm)

96. Cardiolipin hydrolase (periplasm, n-C16:0)
   Cardiolipin (tetrahexadecanoyl, n-C16:0) + H2O → H+ + 1,2-dihexadecanoyl-sn-glycerol 3-phosphate + Phosphatidylglycerol (dihexadecanoyl, n-C16:0)  (periplasm)

97. Phosphatidate phosphatase (periplasmic, n-C16:0), EC 3.1.3.4
   H2O + 1,2-dihexadecanoyl-sn-glycerol 3-phosphate → 1,2-Diacyl-sn-glycerol (dihexadecanoyl, n-C16:0) + Phosphate  (periplasm)

98. Phospholipase A2 (phosphatidylglycerol, n-C16:0) (periplasm)
   H2O + Phosphatidylglycerol (dihexadecanoyl, n-C16:0) → 1-Acyl-sn-glycero-3-phosphoglycerol (n-C16:0) + H+ + Hexadecanoate (n-C16:0)  (periplasm)

99. Lysophospholipase L1 (2-acylglycerophosphoglycerol, n-C16:0) (periplasm)
   1-Acyl-sn-glycero-3-phosphoglycerol (n-C16:0) + H2O → Glycerophosphoglycerol + H+ + Hexadecanoate (n-C16:0)  (periplasm)

100. Cardiolipin synthase (periplasmic, n-C16:1)
   2 Phosphatidylglycerol (dihexadec-9-enoyl, n-C16:1) ⇌ Cardiolipin (tetrahexadec-9-enoyl, n-C16:1) + Glycerol  (periplasm)

101. Cardiolipin hydrolase (periplasm, n-C16:1)
   Cardiolipin (tetrahexadec-9-enoyl, n-C16:1) + H2O → H+ + 1,2-dihexadec-9-enoyl-sn-glycerol 3-phosphate + Phosphatidylglycerol (dihexadec-9-enoyl, n-C16:1)  (periplasm)

102. Phosphatidate phosphatase (periplasmic, n-C16:1)
   H2O + 1,2-dihexadec-9-enoyl-sn-glycerol 3-phosphate → 1,2-Diacyl-sn-glycerol (dihexadec-9-enoyl, n-C16:1) + Phosphate  (periplasm)

103. Phospholipase A2 (phosphatidylglycerol, n-C16:1) (periplasm)
   H2O + Phosphatidylglycerol (dihexadec-9-enoyl, n-C16:1) → 1-Acyl-sn-glycero-3-phosphoglycerol (n-C16:1) + H+ + Hexadecenoate (n-C16:1)  (periplasm)

104. Lysophospholipase L1 (2-acylglycerophosphoglycerol, n-C16:1) (periplasm)
   1-Acyl-sn-glycero-3-phosphoglycerol (n-C16:1) + H2O → Glycerophosphoglycerol + H+ + Hexadecenoate (n-C16:1)  (periplasm)

105. Cardiolipin synthase (periplasmic, n-C18:0)
   2 Phosphatidylglycerol (dioctadecanoyl, n-C18:0) ⇌ Cardiolipin (tetraoctadecanoyl, n-C18:0) + Glycerol  (periplasm)

106. Cardiolipin hydrolase (periplasm, n-C18:0)
   Cardiolipin (tetraoctadecanoyl, n-C18:0) + H2O → H+ + 1,2-dioctadecanoyl-sn-glycerol 3-phosphate + Phosphatidylglycerol (dioctadecanoyl, n-C18:0)  (periplasm)

107. Phosphatidate phosphatase (periplasmic, n-C18:0)
   H2O + 1,2-dioctadecanoyl-sn-glycerol 3-phosphate → 1,2-Diacyl-sn-glycerol (dioctadecanoyl, n-C18:0) + Phosphate  (periplasm)

108. Phospholipase A2 (phosphatidylglycerol, n-C18:0) (periplasm)
   H2O + Phosphatidylglycerol (dioctadecanoyl, n-C18:0) → 1-Acyl-sn-glycero-3-phosphoglycerol (n-C18:0) + H+ + Octadecanoate (n-C18:0)  (periplasm)

109. Lysophospholipase L1 (2-acylglycerophosphoglycerol, n-C18:0) (periplasm)
   1-Acyl-sn-glycero-3-phosphoglycerol (n-C18:0) + H2O → Glycerophosphoglycerol + H+ + Octadecanoate (n-C18:0)  (periplasm)

110. Cardiolipin synthase (periplasmic, n-C18:1)
   2 Phosphatidylglycerol (dioctadec-11-enoyl, n-C18:1) ⇌ Cardiolipin (tetraoctadec-11-enoyl, n-C18:1) + Glycerol  (periplasm)

111. Cardiolipin hydrolase (periplasm, n-C18:1)
   Cardiolipin (tetraoctadec-11-enoyl, n-C18:1) + H2O → H+ + 1,2-dioctadec-11-enoyl-sn-glycerol 3-phosphate + Phosphatidylglycerol (dioctadec-11-enoyl, n-C18:1)  (periplasm)

112. Phosphatidate phosphatase (periplasmic, n-C18:1)
   H2O + 1,2-dioctadec-11-enoyl-sn-glycerol 3-phosphate → 1,2-Diacyl-sn-glycerol (dioctadec-11-enoyl, n-C18:1) + Phosphate  (periplasm)

113. Phospholipase A2 (phosphatidylglycerol, n-C18:1) (periplasm)
   H2O + Phosphatidylglycerol (dioctadec-11-enoyl, n-C18:1) → 1-Acyl-sn-glycero-3-phosphoglycerol (n-C18:1) + H+ + Octadecenoate (n-C18:1)  (periplasm)

114. Lysophospholipase L1 (2-acylglycerophosphoglycerol, n-C18:1) (periplasm)
   1-Acyl-sn-glycero-3-phosphoglycerol (n-C18:1) + H2O → Glycerophosphoglycerol + H+ + Octadecenoate (n-C18:1)  (periplasm)

115. Phosphatidylglycerol phosphate phosphatase (periplasm, n-C14:0)
   H2O + Phosphatidylglycerophosphate (ditetradecanoyl, n-C14:0) → Phosphatidylglycerol (ditetradecanoyl, n-C14:0) + Phosphate  (periplasm)
   Genes: WP_012466644.1

116. Phosphatidylglycerol phosphate phosphatase (periplasm, n-C14:1)
   H2O + Phosphatidylglycerophosphate (ditetradec-7-enoyl, n-C14:1) → Phosphatidylglycerol (ditetradec-7-enoyl, n-C14:1) + Phosphate  (periplasm)
   Genes: WP_012466644.1

117. Phosphatidylglycerol phosphate phosphatase (periplasm, n-C16:0), EC 3.1.3.27
   H2O + Phosphatidylglycerophosphate (dihexadecanoyl, n-C16:0) → Phosphatidylglycerol (dihexadecanoyl, n-C16:0) + Phosphate  (periplasm)
   Genes: WP_012466644.1

118. Phosphatidylglycerol phosphate phosphatase (periplasm, n-C16:1), EC 3.1.3.27
   H2O + Phosphatidylglycerophosphate (dihexadec-9-enoyl, n-C16:1) → Phosphatidylglycerol (dihexadec-9-enoyl, n-C16:1) + Phosphate  (periplasm)
   Genes: WP_012466644.1

119. Phosphatidylglycerol phosphate phosphatase (periplasm, n-C18:0), EC 3.1.3.27
   H2O + Phosphatidylglycerophosphate (dioctadecanoyl, n-C18:0) → Phosphatidylglycerol (dioctadecanoyl, n-C18:0) + Phosphate  (periplasm)
   Genes: WP_012466644.1

120. Phosphatidylglycerol phosphate phosphatase (periplasm, n-C18:1), EC 3.1.3.27
   H2O + Phosphatidylglycerophosphate (dioctadec-11-enoyl, n-C18:1) → Phosphatidylglycerol (dioctadec-11-enoyl, n-C18:1) + Phosphate  (periplasm)
   Genes: WP_012466644.1

121. Phospholipase A1 (phosphatidylethanolamine, n-C14:1) (periplasm)
   H2O + Phosphatidylethanolamine (ditetradec-7-enoyl, n-C14:1) → 2-Acyl-sn-glycero-3-phosphoethanolamine (n-C14:1) + H+ + Tetradecenoate (n-C14:1)  (periplasm)

122. Phospholipase A1 (phosphatidylethanolamine, n-C16:0) (periplasm), EC 3.1.1.32
   H2O + Phosphatidylethanolamine (dihexadecanoyl, n-C16:0) → 2-Acyl-sn-glycero-3-phosphoethanolamine (n-C16:0) + H+ + Hexadecanoate (n-C16:0)  (periplasm)

123. Phospholipase A1 (phosphatidylethanolamine, n-C18:0) (periplasm), EC 3.1.1.32
   H2O + Phosphatidylethanolamine (dioctadecanoyl, n-C18:0) → 2-Acyl-sn-glycero-3-phosphoethanolamine (n-C18:0) + H+ + Octadecanoate (n-C18:0)  (periplasm)

124. Phospholipase A2 (phosphatidylethanolamine, n-C12:0) (periplasm)
   H2O + Phosphatidylethanolamine (didodecanoyl, n-C12:0) → 1-Acyl-sn-glycero-3-phosphoethanolamine (n-C12:0) + Dodecanoate (n-C12:0) + H+  (periplasm)

125. Lysophospholipase L1 (2-acylglycerophosphoethanolamine, n-C12:0) (periplasm)
   1-Acyl-sn-glycero-3-phosphoethanolamine (n-C12:0) + H2O → Dodecanoate (n-C12:0) + Sn-Glycero-3-phosphoethanolamine + H+  (periplasm)

126. Phospholipase A2 (phosphatidylethanolamine, n-C14:0) (periplasm)
   H2O + Phosphatidylethanolamine (ditetradecanoyl, n-C14:0) → 1-Acyl-sn-glycero-3-phosphoethanolamine (n-C14:0) + H+ + Tetradecanoate (n-C14:0)  (periplasm)

127. Lysophospholipase L1 (2-acylglycerophosphoethanolamine, n-C14:0) (periplasm)
   1-Acyl-sn-glycero-3-phosphoethanolamine (n-C14:0) + H2O → Sn-Glycero-3-phosphoethanolamine + H+ + Tetradecanoate (n-C14:0)  (periplasm)

Subsystem: Glycerophospholipid metabolism